One subsystem of Aliivibrio_finisterrensis_MAG_02__testmultiplegenomes_RAST_fbamodel_SEED_model (TheMEMOLab/SalmonMicrobialGenomeAtlas_SMGA), a genome-scale metabolic model of Aliivibrio finisterrensis: 7 reactions and 7 genes.
The model file names no subsystems; reactions are grouped by the subsystem or pathway that their identifiers have in BiGG, VMH, KEGG or MetaCyc, so a group may be only a fragment of its pathway.

1. ATP alpha D glucose 1 phosphate adenylyltransferase, EC 2.7.7.27
   ATP + Glucose-1-phosphate -> PPi + ADPglucose  (cytosol_0)
   Genes: Aliivibrio_finisterrensis_MAG_02__testmultiplegenomes.RAST.CDS.2150

2. Maltose phosphate 1 beta D glucosyltransferase, EC 2.4.1.8
   Phosphate + Maltose <-> D-Glucose + beta-D-Glucose 1-phosphate  (cytosol_0)
   Genes: Aliivibrio_finisterrensis_MAG_02__testmultiplegenomes.RAST.CDS.2816 or Aliivibrio_finisterrensis_MAG_02__testmultiplegenomes.RAST.CDS.5253

3. Amylomaltase (maltotetraose), EC 2.4.1.25, 2.4.1.8, 3.2.1.20
   Maltose + Maltotetraose <-> D-Glucose + Maltopentaose  (cytosol_0)
   Genes: Aliivibrio_finisterrensis_MAG_02__testmultiplegenomes.RAST.CDS.5252

4. Amylomaltase (maltopentaose), EC 2.4.1.25, 2.4.1.8, 3.2.1.20
   Maltose + Maltopentaose <-> D-Glucose + Maltohexaose  (cytosol_0)
   Genes: Aliivibrio_finisterrensis_MAG_02__testmultiplegenomes.RAST.CDS.5252

5. Amylomaltase (maltotriose), EC 2.4.1.25, 2.4.1.8, 3.2.1.20
   Maltose + Amylotriose <-> D-Glucose + Maltotetraose  (cytosol_0)
   Genes: Aliivibrio_finisterrensis_MAG_02__testmultiplegenomes.RAST.CDS.5252

6. CTP alpha D glucose 1 phosphate cytidylyltransferase, EC 2.7.7.33
   CTP + Glucose-1-phosphate -> PPi + CDP-glucose  (cytosol_0)
   Genes: Aliivibrio_finisterrensis_MAG_02__testmultiplegenomes.RAST.CDS.5448 or Aliivibrio_finisterrensis_MAG_02__testmultiplegenomes.RAST.CDS.5447

7. cellobiose glucohydrolase, EC 3.2.1.21, 3.2.1.74
   H2O + CELB -> 2 D-Glucose  (cytosol_0)
   Genes: Aliivibrio_finisterrensis_MAG_02__testmultiplegenomes.RAST.CDS.1352

Subsystem: Starch and sucrose metabolism